A KEGG organism pathway
Organism: Curtobacterium sp. BH-2-1-1 (Prokaryotes > Bacteria > Actinomycetota > Curtobacterium)
Genes are placed on KEGG's reference pathway by orthology. The organism may not use every step.

[Reaction sequence 1 (genes listed for only part of it)]
1. L-Glutamate => L-Glutamyl-tRNA(Glu). tRNA(Glu) + L-Glutamate + ATP <=> L-Glutamyl-tRNA(Glu) + Diphosphate + AMP (R05578, EC 6.1.1.17). Catalysed by glutamyl-tRNA synthetase: BJK06_01670.
2. L-Glutamyl-tRNA(Glu) => (S)-4-Amino-5-oxopentanoate. L-Glutamyl-tRNA(Glu) + NADPH + H+ <=> (S)-4-Amino-5-oxopentanoate + tRNA(Glu) + NADP+ (R04109, EC 1.2.1.70). Catalysed by glutamyl-tRNA reductase: BJK06_07480.
3. (S)-4-Amino-5-oxopentanoate => 5-Aminolevulinate. 5-Aminolevulinate <=> (S)-4-Amino-5-oxopentanoate (R02272, EC 5.4.3.8). Catalysed by glutamate-1-semialdehyde 2,1-aminomutase: BJK06_07425.
4. 5-Aminolevulinate => Porphobilinogen. 2 5-Aminolevulinate <=> Porphobilinogen + 2 H2O (R00036, EC 4.2.1.24). Catalysed by porphobilinogen synthase: BJK06_07430.
5. Porphobilinogen => Hydroxymethylbilane. 4 Porphobilinogen + H2O <=> Hydroxymethylbilane + 4 Ammonia (R00084, EC 2.5.1.61). Catalysed by hydroxymethylbilane synthase: BJK06_07440.
6. Hydroxymethylbilane => Uroporphyrinogen III. Reaction R03165. No gene is listed for this step.
7. Uroporphyrinogen III => Coproporphyrinogen III. Uroporphyrinogen III <=> Coproporphyrinogen III + 4 CO2 (R03197, EC 4.1.1.37). Catalysed by uroporphyrinogen decarboxylase: BJK06_07475.
8. Coproporphyrinogen III => Protoporphyrinogen IX. Reaction R03220 or R06895. No gene is listed for this step.
9. Protoporphyrinogen IX => Protoporphyrin. Protoporphyrinogen IX + 3 Oxygen <=> Protoporphyrin + 3 Hydrogen peroxide (R03222, EC 1.3.3.4). Catalysed by protoporphyrinogen/coproporphyrinogen III oxidase: BJK06_07470.
10. Protoporphyrin => Heme. Protoporphyrin + Fe2+ <=> Heme + 2 H+ (R00310, EC 4.98.1.1). Catalysed by protoporphyrin/coproporphyrin ferrochelatase: BJK06_07445.

[Reaction sequence 2 (genes listed for only part of it)]
1. L-Glutamyl-tRNA(Glu) => (S)-4-Amino-5-oxopentanoate. Reaction R04109 (BJK06_07480), as in step 2 of reaction sequence 1.
2. (S)-4-Amino-5-oxopentanoate => 5-Aminolevulinate. Reaction R02272 (BJK06_07425), as in step 3 of reaction sequence 1.
3. 5-Aminolevulinate => Porphobilinogen. Reaction R00036 (BJK06_07430), as in step 4 of reaction sequence 1.
4. Porphobilinogen => Hydroxymethylbilane. Reaction R00084 (BJK06_07440), as in step 5 of reaction sequence 1.
5. Hydroxymethylbilane => Uroporphyrinogen III. Reaction R03165. No gene is listed for this step.
6. Uroporphyrinogen III => Coproporphyrinogen III. Reaction R03197 (BJK06_07475), as in step 7 of reaction sequence 1.
7. Coproporphyrinogen III => Coproporphyrin III. Coproporphyrinogen III + 3 Oxygen <=> Coproporphyrin III + 3 Hydrogen peroxide (R04178, EC 1.3.3.15). Catalysed by protoporphyrinogen/coproporphyrinogen III oxidase: BJK06_07470.
8. Coproporphyrin III => Fe-coproporphyrin III. Fe-coproporphyrin III + 2 H+ <=> Coproporphyrin III + Fe2+ (R11329, EC 4.99.1.9). Catalysed by protoporphyrin/coproporphyrin ferrochelatase: BJK06_07445.
9. Fe-coproporphyrin III => Heme. Reaction R11522. No gene is listed for this step.

[Further reactions]
* Uroporphyrinogen I => Coproporphyrinogen I. Uroporphyrinogen I <=> Coproporphyrinogen I + 4 CO2 (R04972, EC 4.1.1.37). Catalysed by uroporphyrinogen decarboxylase: BJK06_07475.
* Protoporphyrin => Magnesium protoporphyrin. ATP + Protoporphyrin + Magnesium cation + H2O <=> ADP + Orthophosphate + Magnesium protoporphyrin + 2 H+ (R03877, EC 6.6.1.1). Catalysed by magnesium chelatase subunit I: BJK06_12345.
* Heme => Heme O. Heme + H2O + trans,trans-Farnesyl diphosphate <=> Heme O + Diphosphate (R07411, EC 2.5.1.141). Catalysed by heme o synthase: BJK06_00010.
* Heme O => Heme A. Heme O + H2O + 2 Acceptor <=> Heme A + 2 Reduced acceptor (R07412, EC 1.17.99.9). Catalysed by heme a synthase: BJK06_00005.

Name of this pathway: Porphyrin metabolism - Curtobacterium sp. BH-2-1-1
KEGG pathway cub00860
Class: Metabolism > Metabolism of cofactors and vitamins
